Oxidative phosphorylation in Mycobacterium florentinum

Class: Energy metabolism. Proteins placed by automatic annotation (unreviewed entries).

Member: cytochrome-c oxidase (EC 7.1.1.9). Genes: AWC05_04820 (A0A1X1TTK0), AWC05_05520 (A0A1X1TVB8)
  4 Fe(II)-[cytochrome c] + O2 + 8 H(+)(in) = 4 Fe(III)-[cytochrome c] + 2 H2O + 4 H(+)(out) [RHEA:11436]
